N(7)-methylguanine-tRNA biosynthesis in Gibbsiella quercinecans

Class: tRNA modification. Proteins placed by automatic annotation (unreviewed entries).

Member: tRNA (guanine(46)-N(7))-methyltransferase (EC 2.1.1.33). Genes: trmB (AWC35_15760, A0A250B364)
  guanosine(46) in tRNA + S-adenosyl-L-methionine = N(7)-methylguanosine(46) in tRNA + S-adenosyl-L-homocysteine [RHEA:42708]
